succinyl-CoA:3-oxoacid transferase deficiency pathway
Rattus rattus, Rat Genome Database Pathway Ontology annotations

An acidosis caused by alteration in the ketone bodies metabolic pathway due to defects in the 3-oxoacid CoA transferase 1 enzyme.

Identifier: PW:0002549
Synonyms: ketoacidosis due to SCOT deficiency pathway; SCOT deficiency pathway; succinyl-CoA:acetoacetate transferase deficiency pathway
Parent terms: is a acidosis pathway
Evidence codes: ISO sequence orthology

Genes annotated directly: ISO from SMPDB (5):
- Acat1 (acetyl-CoA acetyltransferase 1)
- Bdh1 (3-hydroxybutyrate dehydrogenase 1)
- Hmgcl (3-hydroxy-3-methylglutaryl-CoA lyase)
- Hmgcs2 (3-hydroxy-3-methylglutaryl-CoA synthase 2)
- Oxct1 (3-oxoacid CoA-transferase 1)
